# Glutathione metabolism - Neobacillus oceani
KEGG pathway noce00480
Organism: Neobacillus oceani (Prokaryotes > Bacteria > Bacilli > Neobacillus)
Derived from the reference map by orthology, which does not show that the pathway is active here.
Only part of this genome's gene assignments is listed here.
Class: Metabolism > Metabolism of other amino acids

Reactions
- NADP+ => NADPH. Isocitrate + NADP+ <=> 2-Oxoglutarate + CO2 + NADPH + H+ (R00267, EC 1.1.1.42). Catalysed by isocitrate dehydrogenase: icd (V1499_16125).
- NADP+ => NADPH. 6-Phospho-D-gluconate + NADP+ <=> D-Ribulose 5-phosphate + CO2 + NADPH + H+ (R01528, EC 1.1.1.44). Catalysed by 6-phosphogluconate dehydrogenase: gndA (V1499_12455), gnd (V1499_19645).
- NADP+ => NADPH. beta-D-Glucose 6-phosphate + NADP+ <=> D-Glucono-1,5-lactone 6-phosphate + NADPH + H+ (R02736, EC 1.1.1.363, 1.1.1.49). Catalysed by glucose-6-phosphate 1-dehydrogenase: zwf (V1499_14295).
- Putrescine => Spermidine. S-Adenosylmethioninamine + Putrescine <=> 5'-Methylthioadenosine + Spermidine (R01920, EC 2.5.1.16). Catalysed by spermidine synthase: speE (V1499_21855).
- Cadaverine => Aminopropylcadaverine. S-Adenosylmethioninamine + Cadaverine <=> 5'-Methylthioadenosine + Aminopropylcadaverine (R08359, EC 2.5.1.16). Catalysed by spermidine synthase: speE.
